Organism: Eucalyptus grandis
Source: MapMan bin assignment (PLAZA 5.0)

Genes assigned to this bin (1):
- LOC104443570 (pentatricopeptide repeat-containing protein At5g46580, chloroplastic)

MapMan bin: RNA processing > organelle machinery > post-transcriptional gene expression regulation > plastidial rRNA processing factor (SOT1)
Identifier: 16.11.5.8
Parent bin: RNA processing > organelle machinery > post-transcriptional gene expression regulation
